S-adenosylmethioninamine biosynthesis in Crotophaga sulcirostris

Class: Amine and polyamine biosynthesis. Proteins placed by automatic annotation (unreviewed entries).

Sub-pathway: S-adenosylmethioninamine from S-adenosyl-L-methionine
Step 1 of 1: adenosylmethionine decarboxylase (EC 4.1.1.50). Genes: Amd1 (CROSUL_R12585, A0A7K5HQB5)
  S-adenosyl-L-methionine + H(+) = S-adenosyl 3-(methylsulfanyl)propylamine + CO2 [RHEA:15981]
